Molybdopterin biosynthesis in Obesumbacterium proteus DSM 2777

Genome GCF_001586165.1 (Gammaproteobacteria); 10 of 12 orthologous groups present.

- ModA, ABC-type molybdate transport system, periplasmic component (COG0725): DSM2777_RS15470 (WP_061554471.1, 243 aa)
- ModB, ABC-type molybdate transport system, permease component (COG4149): DSM2777_RS18860 (WP_040045492.1, 229 aa)
- MoaA, GTP 3',8-cyclase MoaA (COG2896; EC 4.1.99.22): DSM2777_RS17835 (WP_040044673.1, 328 aa)
- MoaC, Molybdenum cofactor biosynthesis enzyme MoaC (COG0315; EC 4.6.1.17): DSM2777_RS17830 (WP_043494066.1, 160 aa)
- MoaE, Molybdopterin synthase catalytic subunit MoaE (COG0314; EC 2.8.1.12): DSM2777_RS17820 (WP_061554733.1, 150 aa)
- MobA, Molybdopterin-guanine dinucleotide biosynthesis protein A (COG0746; EC 2.7.7.77): DSM2777_RS03555 (WP_061553190.1, 194 aa)
- MobB, Molybdopterin-guanine dinucleotide biosynthesis adapter protein (COG1763): DSM2777_RS03550 (WP_061553189.1, 170 aa)
- ThiF, Molybdopterin biosynthesis adenylyltransferase (COG0476; EC 2.7.7.80): DSM2777_RS01720 (WP_061553019.1, 250 aa), DSM2777_RS12705 (WP_061554134.1, 255 aa)
- MoeA, Molybdopterin Mo-transferase (COG0303; EC 2.10.1.1): DSM2777_RS12710 (WP_061554135.1, 412 aa)
- MoaB, Molybdopterin adenylyltransferase MoaB/MogA (COG0521; EC 2.7.7.75): DSM2777_RS06875 (WP_040045427.1, 195 aa)
Not found in this genome: ModC (COG4148), MoaD (COG1977)
